Organism: Tarenaya hassleriana
Source: MapMan bin assignment (PLAZA 5.0)

Genes assigned to this bin (1):
- THA.LOC104819751

MapMan bin: RNA processing > RNA modification > mRNA methylation > N6-methyladenosine demethylation > demethylase (ALKBH9)
Identifier: 16.5.8.3.1
Parent bin: RNA processing > RNA modification > mRNA methylation > N6-methyladenosine demethylation
